Pathway: Bacterial secretion system - Candidatus Chazhemtobacterium aquaticus
KEGG pathway caqa03070
Organism: Candidatus Chazhemtobacterium aquaticus (Prokaryotes > Bacteria > Bacteria incertae sedis > Chazhemtobacterium)
The steps and any description are KEGG's general ones. This genome's genes are matched to them by orthology.
Only part of this genome's gene assignments is listed here.
Class: Environmental Information Processing > Membrane transport

Genes:
  MICH65_0325: Protein translocase subunit SecY [K03076]
  MICH65_0225: Inner membrane protein translocase component YidC, short form OxaI-like [K03217]
